EMBL GEMs Desulfovibrio cuneatus DSM 11391: Vitamins and Cofactor Biosynthesis
Organism: Desulfovibrio cuneatus DSM 11391
5 reactions and 3 genes.
The model file names no subsystems; reactions are grouped by the subsystem or pathway that their identifiers have in BiGG, VMH, KEGG or MetaCyc, so a group may be only a fragment of its pathway.

reaction | equation | compartment | EC | gene rule | PMID
Hydroxymethylpyrimidine kinase (CTP) | 4-Amino-5-hydroxymethyl-2-methylpyrimidine + CTP -> 4-Amino-2-methyl-5-phosphomethylpyrimidine + CDP + H+ | cytosol | - | WP_051258126.1 | -
Hydroxymethylpyrimidine kinase (UTP) | 4-Amino-5-hydroxymethyl-2-methylpyrimidine + UTP -> 4-Amino-2-methyl-5-phosphomethylpyrimidine + H+ + UDP | cytosol | - | WP_051258126.1 | -
Hydroxymethylpyrimidine kinase (GTP) | 4-Amino-5-hydroxymethyl-2-methylpyrimidine + GTP -> 4-Amino-2-methyl-5-phosphomethylpyrimidine + GDP + H+ | cytosol | - | WP_051258126.1 | -
2C-methyl-D-erythritol 2,4 cyclodiphosphate dehydratase | 2-C-methyl-D-erythritol 2,4-cyclodiphosphate + H+ + Ferredoxin (reduced form 4:2) -> 1-hydroxy-2-methyl-2-(E)-butenyl 4-diphosphate + H2O + Ferredoxin (oxidized form 4:2) | cytosol | - | WP_027187726.1 | -
Phosphopantothenate-cysteine ligase | D-4'-Phosphopantothenate + CTP + L-Cysteine -> N-((R)-4-Phosphopantothenoyl)-L-cysteine + CDP + H+ + Phosphate | cytosol | 6.3.2.5 | WP_027187024.1 | -